A KEGG organism pathway
Organism: Candidatus Endomicrobiellum trichonymphae Rs-D17 genomovar Ri2008 (Prokaryotes > Bacteria > Elusimicrobiota > Endomicrobiellum)
Genes are placed on KEGG's reference pathway by orthology. The organism may not use every step.
Only part of this genome's gene assignments is listed here.

Genes:
TGRD_109: DNA-directed RNA polymerase alpha chain [K03040; EC 2.7.7.6]
TGRD_074: DNA-directed RNA polymerase beta chain [K03043; EC 2.7.7.6]
TGRD_075: DNA-directed RNA polymerase beta' chain [K03046; EC 2.7.7.6]

This pathway is RNA polymerase - Candidatus Endomicrobiellum trichonymphae Rs-D17 genomovar Ri2008.
KEGG pathway rsd03020
Class: Genetic Information Processing > Transcription
